MapMan bin: RNA biosynthesis > transcriptional regulation > C2C2 transcription factor superfamily > transcription factor (BBX-CO)
Species: Sorghum bicolor
Database: MapMan bin assignment (PLAZA 5.0)
Identifier: 15.5.1.2
Parent bin: RNA biosynthesis > transcriptional regulation > C2C2 transcription factor superfamily

Genes assigned to this bin (12):
LOC8074627, LOC8059668, LOC8065765, LOC8060596, LOC8060206, Sobic.004G249500, LOC8071759, LOC8074042, LOC8062912, LOC8072813, LOC8074410, LOC8076389
